Organism: Pseudoxanthomonas wuyuanensis. Proteins placed by automatic annotation (unreviewed entries).

Member: dTDP-4-dehydrorhamnose 3,5-epimerase (EC 5.1.3.13). Genes: SAMN06296416_11048 (A0A286DD50)
  dTDP-4-dehydro-6-deoxy-alpha-D-glucose = dTDP-4-dehydro-beta-L-rhamnose [RHEA:16969]
Member: dTDP-4-dehydrorhamnose reductase (EC 1.1.1.133). Genes: SAMN06296416_11047 (A0A286DD17)
  dTDP-beta-L-rhamnose + NADP(+) = dTDP-4-dehydro-beta-L-rhamnose + NADPH + H(+) [RHEA:21796]

Pathway: dTDP-L-rhamnose biosynthesis (carbohydrate biosynthesis) in Pseudoxanthomonas wuyuanensis.
